Organism: Streptomyces paradoxus. Proteins placed by automatic annotation (unreviewed entries).

Sub-pathway: (4-hydroxyphenyl)pyruvate from prephenate (NAD(+) route)
Step 1 of 1: prephenate dehydrogenase (EC 1.3.1.12). Genes: HNR57_004561 (A0A7W9TDH6)
  prephenate + NAD(+) = 3-(4-hydroxyphenyl)pyruvate + CO2 + NADH [RHEA:13869]

Pathway: L-tyrosine biosynthesis (amino-acid biosynthesis) in Streptomyces paradoxus.
